Regulon: Manes.05G010400 targets
Species: Manihot esculenta
Database: PlantRegMap
Method: promoter motif matches that lie in conserved elements or pass the FunTFBS conservation filter

Targets with a functional binding site (FunTFBS) (4):
Manes.01G180300, Manes.01G268400, Manes.06G110100, Manes.13G127100

Targets with a motif in a conserved element (39):
Manes.01G060300, Manes.01G145600, Manes.01G157500, Manes.01G253700, Manes.02G021500, Manes.02G153200, Manes.03G003400, Manes.03G136600, Manes.04G061800, Manes.04G079100, Manes.04G120900, Manes.05G115000, Manes.06G061300, Manes.06G070900, Manes.06G115300, Manes.07G059800, Manes.08G114300, Manes.09G008900, Manes.09G009200, Manes.09G010100, Manes.09G126500, Manes.09G167500, Manes.09G186500, Manes.10G055600, Manes.11G022800,
Manes.12G044100, Manes.13G109500, Manes.13G124700, Manes.14G025200, Manes.14G089300, Manes.14G139700, Manes.15G077100, Manes.15G154000, Manes.16G118200, Manes.16G122400, Manes.17G031100, Manes.18G076100, Manes.18G097900, Manes.S093300
